One subsystem of EMBL GEMs Borrelia miyamotoi LB 2001, a genome-scale metabolic model of Borrelia miyamotoi LB 2001: 34 reactions and 7 genes.
The model file names no subsystems; reactions are grouped by the subsystem or pathway that their identifiers have in BiGG, VMH, KEGG or MetaCyc, so a group may be only a fragment of its pathway.

1. 2-Acyl-sn-glycero-3-phosphatidate (n-C14:0) transporter via facilitated diffusion (periplasm)
   2-tetradecanoyl-sn-glycerol 3-phosphate [periplasm] → 2-tetradecanoyl-sn-glycerol 3-phosphate [cytosol]

2. 2-Acyl-sn-glycero-3-phosphatidate (n-C14:1) transporter via facilitated diffusion (periplasm)
   2-tetradec-7-enoyl-sn-glycerol 3-phosphate [periplasm] → 2-tetradec-7-enoyl-sn-glycerol 3-phosphate [cytosol]

3. 2-Acyl-sn-glycero-3-phosphatidate (n-C16:1) transporter via facilitated diffusion (periplasm)
   2-hexadec-9-enoyl-sn-glycerol 3-phosphate [periplasm] → 2-hexadec-9-enoyl-sn-glycerol 3-phosphate [cytosol]

4. 2-Acyl-sn-glycero-3-phosphatidate (n-C18:1) transporter via facilitated diffusion (periplasm)
   2-octadec-11-enoyl-sn-glycerol 3-phosphate [periplasm] → 2-octadec-11-enoyl-sn-glycerol 3-phosphate [cytosol]

5. 2-Acyl-sn-glycero-3-phosphoglycerol (n-C12:0) transporter via facilitated diffusion (periplasm)
   2-Acyl-sn-glycero-3-phosphoglycerol (n-C12:0) [periplasm] → 2-Acyl-sn-glycero-3-phosphoglycerol (n-C12:0) [cytosol]

6. 4-hydroxy-L-threonine transport
   H+ [periplasm] + 4-Hydroxy-L-threonine [periplasm] ⇌ 4-Hydroxy-L-threonine [cytosol] + H+ [cytosol]

7. Acetoacetate transport via proton symport  (periplasm)
   Acetoacetate [periplasm] + H+ [periplasm] ⇌ Acetoacetate [cytosol] + H+ [cytosol]

8. N-Acetyl-D-glucosamine transport via PEP:Pyr PTS  (periplasm)
   Phosphoenolpyruvate [cytosol] + N-Acetyl-D-glucosamine [periplasm] → N-Acetyl-D-glucosamine 6-phosphate [cytosol] + Pyruvate [cytosol]
   Genes: K5Q05_RS02745 and WP_020954928.1 and WP_020955185.1

9. Adenine transport via proton symport (reversible) (periplasm)
   Adenine [periplasm] + H+ [periplasm] ⇌ Adenine [cytosol] + H+ [cytosol]
   Genes: WP_044555121.1

10. Aminoimidazole riboside facilitated transport periplasm
   Aminoimidazole-riboside [periplasm] ⇌ Aminoimidazole-riboside [cytosol]

11. D-alanyl-D-alanine (DalaDala) transport via ABC system (periplasm)
   ATP [cytosol] + H2O [cytosol] + D-Alanyl-D-alanine [periplasm] → ADP [cytosol] + D-Alanyl-D-alanine [cytosol] + H+ [cytosol] + Phosphate [cytosol]

12. L-arginine transport via ABC system (periplasm), EC 3.6.3.21
   ATP [cytosol] + H2O [cytosol] + L-Arginine [periplasm] → ADP [cytosol] + L-Arginine [cytosol] + H+ [cytosol] + Phosphate [cytosol]

13. Butanol transport via proton symport (periplasm)
   H+ [periplasm] + Butanol [periplasm] ⇌ H+ [cytosol] + Butanol [cytosol]

14. Butyrate transport via sodium symport (periplasm)
   Butyrate (n-C4:0) [periplasm] + Sodium [periplasm] → Butyrate (n-C4:0) [cytosol] + Sodium [cytosol]

15. Chitobiose transport via PEP:Pyr PTS (periplasm)
   Phosphoenolpyruvate [cytosol] + N,N'-diacetylchitobiose [periplasm] → Diacetylchitobiose-6-phosphate [cytosol] + Pyruvate [cytosol]
   Genes: WP_020954928.1

16. Ethanolamine transport in via proton symport
   Ethanolamine [periplasm] + H+ [periplasm] → Ethanolamine [cytosol] + H+ [cytosol]

17. Sn-glycerol-3-phosphocholine transport via ABC system (periplasm)
   ATP [cytosol] + H2O [cytosol] + Sn-Glycero-3-phosphocholine [periplasm] → ADP [cytosol] + Sn-Glycero-3-phosphocholine [cytosol] + H+ [cytosol] + Phosphate [cytosol]

18. Sn-glycerol-3-phosphoethanolamine transport via ABC system (periplasm)
   ATP [cytosol] + H2O [cytosol] + Sn-Glycero-3-phosphoethanolamine [periplasm] → ADP [cytosol] + Sn-Glycero-3-phosphoethanolamine [cytosol] + H+ [cytosol] + Phosphate [cytosol]

19. Sn-glycerol-3-phosphoglycerol transport via ABC system (periplasm)
   ATP [cytosol] + H2O [cytosol] + Glycerophosphoglycerol [periplasm] → ADP [cytosol] + Glycerophosphoglycerol [cytosol] + H+ [cytosol] + Phosphate [cytosol]

20. Sn-glycerol-3-phosphoethanolamine transport via ABC system (periplasm)
   ATP [cytosol] + H2O [cytosol] + Sn-Glycero-3-phospho-1-inositol [periplasm] → ADP [cytosol] + Sn-Glycero-3-phospho-1-inositol [cytosol] + H+ [cytosol] + Phosphate [cytosol]

21. Sn-glycerol-3-phosphoserine transport via ABC system (periplasm)
   ATP [cytosol] + H2O [cytosol] + Glycerophosphoserine [periplasm] → ADP [cytosol] + Glycerophosphoserine [cytosol] + H+ [cytosol] + Phosphate [cytosol]

22. D-glucose transport via PEP:Pyr PTS (periplasm)
   Phosphoenolpyruvate [cytosol] + D-Glucose [periplasm] → D-Glucose 6-phosphate [cytosol] + Pyruvate [cytosol]
   Genes: K5Q05_RS02745 and WP_020954929.1

23. Glycerol-3-phosphate : phosphate antiporter (periplasm)
   Phosphate [cytosol] + Glycerol 3-phosphate [periplasm] → Glycerol 3-phosphate [cytosol] + Phosphate [periplasm]
   Genes: WP_020954630.1

24. Glycerol transport via channel (periplasm)
   Glycerol [cytosol] ⇌ Glycerol [periplasm]
   Genes: none (spontaneous)

25. H2O transport via diffusion (periplasm)
   H2O [periplasm] ⇌ H2O [cytosol]
   Genes: none (spontaneous)

26. Phosphatidate transport via ABC system (n-C14:0, periplasm)
   ATP [cytosol] + H2O [cytosol] + 1,2-ditetradecanoyl-sn-glycerol 3-phosphate [cytosol] → ADP [cytosol] + H+ [cytosol] + Phosphate [cytosol] + 1,2-ditetradecanoyl-sn-glycerol 3-phosphate [periplasm]

27. Phosphatidate transport via ABC system (n-C14:1, periplasm)
   ATP [cytosol] + H2O [cytosol] + 1,2-ditetradec-7-enoyl-sn-glycerol 3-phosphate [cytosol] → ADP [cytosol] + H+ [cytosol] + Phosphate [cytosol] + 1,2-ditetradec-7-enoyl-sn-glycerol 3-phosphate [periplasm]

28. Phosphatidate transport via ABC system (n-C16:1, periplasm)
   ATP [cytosol] + H2O [cytosol] + 1,2-dihexadec-9-enoyl-sn-glycerol 3-phosphate [cytosol] → ADP [cytosol] + H+ [cytosol] + Phosphate [cytosol] + 1,2-dihexadec-9-enoyl-sn-glycerol 3-phosphate [periplasm]

29. Phosphatidate transport via ABC system (n-C18:1, periplasm)
   ATP [cytosol] + H2O [cytosol] + 1,2-dioctadec-11-enoyl-sn-glycerol 3-phosphate [cytosol] → ADP [cytosol] + H+ [cytosol] + Phosphate [cytosol] + 1,2-dioctadec-11-enoyl-sn-glycerol 3-phosphate [periplasm]

30. Phosphatidylglycerol transport via ABC system (n-C12:0, periplasm)
   ATP [cytosol] + H2O [cytosol] + Phosphatidylglycerol (didodecanoyl, n-C12:0) [cytosol] → ADP [cytosol] + H+ [cytosol] + Phosphate [cytosol] + Phosphatidylglycerol (didodecanoyl, n-C12:0) [periplasm]

31. L-phenylalanine reversible transport via proton symport (periplasm)
   H+ [periplasm] + L-Phenylalanine [periplasm] ⇌ H+ [cytosol] + L-Phenylalanine [cytosol]

32. Pantothenate sodium symporter (periplasm)
   Sodium [periplasm] + (R)-Pantothenate [periplasm] → Sodium [cytosol] + (R)-Pantothenate [cytosol]
   Genes: WP_082002182.1

33. Salmochelin S4 transport via ABC system periplasm
   ATP [cytosol] + H2O [cytosol] + Salmochelin-S4 [cytosol] → ADP [cytosol] + H+ [cytosol] + Phosphate [cytosol] + Salmochelin-S4 [periplasm]

34. L-serine via sodium symport (periplasm)
   Sodium [periplasm] + L-Serine [periplasm] → Sodium [cytosol] + L-Serine [cytosol]

Genes: K5Q05_RS02745, WP_020954928.1, WP_020955185.1, WP_044555121.1, WP_020954929.1, WP_020954630.1, WP_082002182.1

Subsystem: Transport, Inner Membrane